L-threonine biosynthesis in Tepidimonas thermarum

Class: Amino-acid biosynthesis. Proteins placed by automatic annotation (unreviewed entries).

Sub-pathway: L-threonine from L-aspartate
Step 1 of 5: aspartate kinase (EC 2.7.2.4). Genes: Tther_00724 (A0A554X5I5)
  L-aspartate + ATP = 4-phospho-L-aspartate + ADP [RHEA:23776]
Step 2 of 5: aspartate-semialdehyde dehydrogenase (EC 1.2.1.11). Genes: asd (Tther_01800, A0A554WZB8)
  L-aspartate 4-semialdehyde + phosphate + NADP(+) = 4-phospho-L-aspartate + NADPH + H(+) [RHEA:24284]
Step 4 of 5: homoserine kinase (EC 2.7.1.39). Genes: thrB (Tther_01765, A0A554WZH1)
  L-homoserine + ATP = O-phospho-L-homoserine + ADP + H(+) [RHEA:13985]

Not placed at a step:
Other members. Genes: hom (Tther_00150, A0A554X965)
